Histidine biosynthesis in Hoeflea sp. IMCC20628

Genome GCF_001011155.1 (Alphaproteobacteria); 9 of 11 orthologous groups present.

- PrsA, Phosphoribosylpyrophosphate synthetase (COG0462; EC 2.7.6.1): IMCC20628_RS03470 (WP_047029053.1, 310 aa)
  D-ribose 5-phosphate + ATP = 5-phospho-alpha-D-ribose 1-diphosphate + AMP + H(+)
- HisG, ATP phosphoribosyltransferase (COG0040; EC 2.4.2.17): IMCC20628_RS15000 (WP_047030892.1, 232 aa)
  1-(5-phospho-beta-D-ribosyl)-ATP + diphosphate = 5-phospho-alpha-D-ribose 1-diphosphate + ATP
- HisI2, Phosphoribosyl-ATP pyrophosphohydrolase (COG0140; EC 3.6.1.31): IMCC20628_RS20765 (WP_047031784.1, 107 aa)
  1-(5-phospho-beta-D-ribosyl)-ATP + H2O = 1-(5-phospho-beta-D-ribosyl)-5'-AMP + diphosphate + H(+)
- HisI1, Phosphoribosyl-AMP cyclohydrolase (COG0139; EC 3.5.4.19): IMCC20628_RS09235 (WP_047029978.1, 149 aa)
  1-(5-phospho-beta-D-ribosyl)-5'-AMP + H2O = 1-(5-phospho-beta-D-ribosyl)-5-[(5-phospho-beta-D-ribosylamino)methylideneamino]imidazole-4-carboxamide
- HisA, Phosphoribosylformimino-5-aminoimidazole carboxamide ribonucleotide (ProFAR) isomerase (COG0106; EC 5.3.1.16): IMCC20628_RS20775 (WP_047031786.1, 256 aa)
  1-(5-phospho-beta-D-ribosyl)-5-[(5-phospho-beta-D-ribosylamino)methylideneamino]imidazole-4-carboxamide = 5-[(5-phospho-1-deoxy-D-ribulos-1-ylimino)methylamino]-1-(5-phospho-beta-D-ribosyl)imidazole-4-carboxamide
- HisF, Imidazole glycerol-phosphate, synthase subunit (COG0107; EC 4.3.2.10): IMCC20628_RS20770 (WP_047031785.1, 258 aa)
  5-[(5-phospho-1-deoxy-D-ribulos-1-ylimino)methylamino]-1-(5-phospho-beta-D-ribosyl)imidazole-4-carboxamide + L-glutamine = D-erythro-1-(imidazol-4-yl)glycerol 3-phosphate + 5-amino-1-(5-phospho-beta-D-ribosyl)imidazole-4-carboxamide + L-glutamate + H(+)
- HisH, Imidazole glycerol-phosphate synthase, glutamine amidotransferase subunit (COG0118; EC 4.3.2.10): IMCC20628_RS20780 (WP_047031787.1, 216 aa)
  5-[(5-phospho-1-deoxy-D-ribulos-1-ylimino)methylamino]-1-(5-phospho-beta-D-ribosyl)imidazole-4-carboxamide + L-glutamine = D-erythro-1-(imidazol-4-yl)glycerol 3-phosphate + 5-amino-1-(5-phospho-beta-D-ribosyl)imidazole-4-carboxamide + L-glutamate + H(+)
- HisB2, Imidazole glycerol-phosphate dehydratase (COG0131; EC 4.2.1.19): IMCC20628_RS20790 (WP_047031788.1, 202 aa)
  D-erythro-1-(imidazol-4-yl)glycerol 3-phosphate = 3-(imidazol-4-yl)-2-oxopropyl phosphate + H2O
- HisD, Histidinol dehydrogenase (COG0141; EC 1.1.1.23): IMCC20628_RS17605 (WP_047031296.1, 438 aa)
  L-histidinol + 2 NAD(+) + H2O = L-histidine + 2 NADH + 3 H(+)
Not found in this genome: HisB1/GmhB (COG0241), HIS2 (COG1387)
